Coenzyme A biosynthesis in Euhalothece natronophila Z-M001

Class: Cofactor biosynthesis. Proteins placed by automatic annotation (unreviewed entries).

Sub-pathway: CoA from (R)-pantothenate
Step 1 of 5: pantothenate kinase (EC 2.7.1.33). Genes: coaX (FRE64_06660, A0A5B8NNA1)
  (R)-pantothenate + ATP = (R)-4'-phosphopantothenate + ADP + H(+) [RHEA:16373]
Step 3 of 5: phosphopantothenoylcysteine decarboxylase (EC 4.1.1.36); phosphopantothenate--cysteine ligase (CTP) (EC 6.3.2.5). Genes: coaBC (FRE64_08530, A0A5B8NP63)
  N-[(R)-4-phosphopantothenoyl]-L-cysteine + H(+) = (R)-4'-phosphopantetheine + CO2 [RHEA:16793]
  (R)-4'-phosphopantothenate + L-cysteine + CTP = N-[(R)-4-phosphopantothenoyl]-L-cysteine + CMP + diphosphate + H(+) [RHEA:19397]
Step 4 of 5: pantetheine-phosphate adenylyltransferase (EC 2.7.7.3). Genes: coaD (FRE64_10510, A0A5B8NQ88)
  (R)-4'-phosphopantetheine + ATP + H(+) = 3'-dephospho-CoA + diphosphate [RHEA:19801]
Step 5 of 5: dephospho-CoA kinase (EC 2.7.1.24). Genes: coaE (FRE64_12470, A0A5B8NNQ1)
  3'-dephospho-CoA + ATP = ADP + CoA + H(+) [RHEA:18245]
